UDP-alpha-D-glucuronate biosynthesis in Paracoccus alkenifer

Class: Nucleotide-sugar biosynthesis. Proteins placed by automatic annotation (unreviewed entries).

Sub-pathway: UDP-alpha-D-glucuronate from UDP-alpha-D-glucose
Step 1 of 1: UDP-glucose 6-dehydrogenase (EC 1.1.1.22). Genes: SAMN04488075_0036 (A0A1H6NNS0)
  UDP-alpha-D-glucose + 2 NAD(+) + H2O = UDP-alpha-D-glucuronate + 2 NADH + 3 H(+) [RHEA:23596]
